Glycosylphosphatidylinositol(GPI)-anchor biosynthesis in Anolis carolinensis
Subsystem of Path2Models BMID000000141339, a genome-scale metabolic model of Anolis carolinensis. It holds 6 reactions and 13 genes.
The model assigns no subsystems; reactions are grouped by the KEGG pathway of their KEGG reaction, so a group may be only a fragment of its pathway. Arrows are two-way because the pipeline did not curate directions.

1. R05916_c (MNXR59963_i), EC 2.4.1.198
   UDP + MNXM9315 <-> UDP-N-acetyl-alpha-D-glucosamine(2-) + a 1-phosphatidyl-1D-myo-inositol  (intracellular)
   Genes: pigy or dpm2 or pigq or pigp or pigh or pigc or piga

2. R05919_c (MNXR36236_i)
   Dolichyl phosphate + MNXM9293 <-> Dolichyl phosphate D-mannose + MNXM9282  (intracellular)
   Genes: pigx or pigm

3. MNXR36237_i, EC 2.4.1.-
   Dolichyl phosphate + MNXM9301 <-> Dolichyl phosphate D-mannose + MNXM9300  (intracellular)
   Genes: pigv

4. MNXR60657_i
   sn-glycero-3-phosphoethanolamine zwitterion + MNXM7903 <-> MNXM13348 + 1,2-diacyl-sn-glycerol  (intracellular)
   Genes: pigf

5. MNXR59966_i, EC 2.7.-.-
   sn-glycero-3-phosphoethanolamine zwitterion + MNXM9331 <-> MNXM13363 + 1,2-diacyl-sn-glycerol  (intracellular)
   Genes: pigg

6. glycoprotein-phosphatidylinositol phosphatidohydrolase (MNXR16762_i), EC 3.1.4.50
   H2O + MNXM7902 <-> a 1,2-diacylglycerol-3-phosphate + 6-(alpha-D-glucosazaniumyl)-1D-myo-inositol  (intracellular)
   Genes: gpld1